A KEGG organism pathway
Organism: Deinococcus psychrotolerans (Prokaryotes > Bacteria > Deinococcota > Deinococcus)
Genes are placed on KEGG's reference pathway by orthology. The organism may not use every step.

Reactions:
- Daidzin => Daidzein. Daidzin + H2O <=> Daidzein + beta-D-Glucose (R13051, EC 3.2.1.21). Catalysed by beta-glucosidase: EHF33_17620, EHF33_18260; beta-glucosidase: EHF33_18265.
- Genistin => Genistein. Genistin + H2O <=> Genistein + beta-D-Glucose (R13052, EC 3.2.1.21). Catalysed by beta-glucosidase: EHF33_17620, EHF33_18260; beta-glucosidase: EHF33_18265.
- Isoquercitrin => Quercetin. Isoquercitrin + H2O <=> Quercetin + beta-D-Glucose (R13065, EC 3.2.1.21). Catalysed by beta-glucosidase: EHF33_17620, EHF33_18260; beta-glucosidase: EHF33_18265.
- Naringenin 7-O-beta-D-glucoside => Naringenin. Naringenin 7-O-beta-D-glucoside + H2O <=> Naringenin + beta-D-Glucose (R13081, EC 3.2.1.21). Catalysed by beta-glucosidase: EHF33_17620, EHF33_18260; beta-glucosidase: EHF33_18265.

This pathway is Degradation of flavonoids - Deinococcus psychrotolerans.
KEGG pathway dph00946
Class: Metabolism > Biosynthesis of other secondary metabolites
